Organism: Solanum tuberosum
Source: MapMan bin assignment (PLAZA 5.0)

Endoribonuclease (7):
LOC102583564 LOC102580874 PGSC0003DMG400027944 LOC102605415 LOC102582243 LOC102594129 PGSC0003DMG400020647

Regulatory factor (11):
LOC102582772, LOC102584846, LOC102591764, LOC107058553, LOC102596108, LOC102604427, LOC107059695, LOC102589235, LOC102590659, PGSC0003DMG400032829, LOC102599404

Regulatory factor (4):
LOC102577639 LOC102579731 LOC102582636 LOC102601450

Regulatory factor (7):
LOC102577916 LOC102583610 LOC102590727 LOC102592119 LOC102597277 LOC102599398 PGSC0003DMG400007990

Ribonuclease (1):
LOC102599872

MapMan bin: RNA processing > mRNA sequestration
Identifier: 16.8
Parent bin: RNA processing
Child terms with annotated genes: RNA processing > mRNA sequestration > mRNA endoribonuclease (G3BP) (7); RNA processing > mRNA sequestration > mRNA-binding regulatory factor (TZF) (11); RNA processing > mRNA sequestration > mRNA-binding regulatory factor (UBP1) (4); RNA processing > mRNA sequestration > mRNA-binding regulatory factor (RBP45/47) (7); RNA processing > mRNA sequestration > ribonuclease (TSN) (1)
